EMBL GEMs Lentibacillus persicus DSM 22530: Nucleotides and nucleic acids
Organism: Lentibacillus persicus DSM 22530
13 reactions and 8 genes.
The model file names no subsystems; reactions are grouped by the subsystem or pathway that their identifiers have in BiGG, VMH, KEGG or MetaCyc, so a group may be only a fragment of its pathway.

- H2O + 3'-AMP => Adenosine + Phosphate in the cytosol. 3  nucleotidase  3  AMP (EC 3.1.3.6), encoded by WP_090084059.1.
- H2O + 3'-UMP => Phosphate + Uridine in the cytosol. 3  nucleotidase  3  UMP (EC 3.1.3.6), encoded by WP_090084059.1.
- H2O + 3'-cmp => Cytidine + Phosphate in the cytosol. 3  nucleotidase  3  cMP (EC 3.1.3.6), encoded by WP_090084059.1.
- H2O + 3'-GMP => Guanosine + Phosphate in the cytosol. 3  nucleotidase  guanosine 3  phosphate (EC 3.1.3.6), encoded by WP_090084059.1.
- ATP + Deoxycytidine => ADP + DCMP + H+ in the cytosol. Deoxycytidine kinase (EC 2.7.1.145, 2.7.1.213, 2.7.1.74), encoded by WP_090082956.1.
- ATP + Deoxyinosine => ADP + DIMP in the cytosol. Deoxyinosine kinase, encoded by WP_090082958.1.
- GTP + NAD+ => GDP + H+ + NADP+ in the cytosol. NAD kinase  GTP (EC 2.7.1.23), encoded by WP_090079942.1.
- DATP + NAD+ => DADP + H+ + NADP+ in the cytosol. NAD kinase  dATP (EC 2.7.1.23), encoded by WP_090079942.1.
- DGTP + NAD+ => DGDP + H+ + NADP+ in the cytosol. NAD kinase  dGTP (EC 2.7.1.23), encoded by WP_090079942.1.
- DCTP + NAD+ => DCDP + H+ + NADP+ in the cytosol. NAD kinase  dCTP (EC 2.7.1.23), encoded by WP_090079942.1.
- DTTP + NAD+ => DTDP + H+ + NADP+ in the cytosol. NAD kinase  dTTP (EC 2.7.1.23), encoded by WP_090079942.1.
- ATP + N2-Formyl-N1-(5-phospho-D-ribosyl)glycinamide + L-Glutamine + H2O => ADP + 2-(Formamido)-N1-(5-phospho-D-ribosyl)acetamidine + L-Glutamate + 2 H+ + Phosphate in the cytosol. Phosphoribosylformylglycinamidine synthase (EC 6.3.5.3), encoded by WP_090086647.1 and WP_090086649.1 and WP_090086651.1.
- ATP + 2-(Formamido)-N1-(5-phospho-D-ribosyl)acetamidine => ADP + 5-amino-1-(5-phospho-D-ribosyl)imidazole + H+ + Phosphate in the cytosol. Phosphoribosylaminoimidazole synthetase (EC 6.3.3.1), encoded by WP_090086655.1.

Genes: WP_090084059.1, WP_090082956.1, WP_090082958.1, WP_090079942.1, WP_090086655.1, WP_090086647.1, WP_090086649.1, WP_090086651.1